Organism: Carpinus fangiana
Source: MapMan bin assignment (PLAZA 5.0)

Genes assigned to this bin (1):
- Cfa006092

MapMan bin: RNA processing > RNA modification > mRNA methylation > N6-methyladenosine demethylation > demethylase (ALKBH10)
Identifier: 16.5.8.3.2
Parent bin: RNA processing > RNA modification > mRNA methylation > N6-methyladenosine demethylation
